Organism: Avicennia marina
Source: MapMan bin assignment (PLAZA 5.0)

Genes assigned to this bin (5):
MSTRG.8329, MSTRG.8956, MSTRG.27330, MSTRG.26812, MSTRG.8955

MapMan bin: Multi-process regulation > phosphatidylinositol and inositol phosphate system > degradation > phosphatidylinositol phospholipase C (PI-PLC)
Identifier: 27.5.2.8
Parent bin: Multi-process regulation > phosphatidylinositol and inositol phosphate system > degradation
